Ctnnb1
Organism: Rattus norvegicus (translated from human by orthology)
Identifier: Q9WU82
Protein name: Catenin beta-1

Regulation collected from pathway and interaction resources:
- Phosphorylation at Ser29 by Csnk2a1 [SIGNOR; PMID 12432063]; Csnk2b [SIGNOR; PMID 12432063]
- Phosphorylation at Ser33 by Gsk3b [BEL-Large-Corpus, HPRD, KEA, PhosphoSite, REACH, RLIMS-P, SIGNOR, Sparser, phosphoELM; PMID 11818547, 12000790, 12114015, 12051714, 11955436, 12957350, 16039586, 16293724, 16520547, 18070361, 18644116, 19060929, 19223551, 19303846, 19565571, 19631635, 19675674, 19711366, 20137080, 20215423, 20302655, 21035499, 21329734, 21562161, 21986938, 22074601, 22640743, 23056571, 23076981, 23151663, 23243000, 23552738, 23778311, 24931005, 24975844, 25136145, 25352148, 25360740, 25366337, 25482131, 25546293, 25644994, 26014148, 26189775, 26373837, 26453498, 26606677, 26892600, 26905812, 26910375, 27068260, 27158593, 27281614, 27462866, 27471566, 27672271, 27683053, 28183999, 28220106, 28337019, 28430641, 28529629, 28697793, 28790389, 28977889, 29024409, 29183346, 29805709, 29968965, 30143633, 30271168, 30279527, 30404206, 30605343, 30968157, 32474680, 32575075, 32695004, 32814878, 33052244, 33518533, 33918146, 34240584]; Apc [REACH, SIGNOR, Sparser; PMID 19631635, 27768599, 11955436, 16293724, 19303846]; Axin1 [REACH, SIGNOR, Sparser; PMID 19631635, 27768599, 11955436, 16293724, 19303846]; Gsk3b [PhosphoSite, SIGNOR; PMID 11955436, 16293724, 19303846, 23151663]; Gsk3a [HPRD, KEA, PhosphoSite, phosphoELM; PMID 11818547, 12000790, 12051714, 12114015]; Prkca [REACH, SIGNOR; PMID 23071615, 25058461, 32294900]; Prkca [SIGNOR; PMID 25058461]; A6JH03 [REACH, SIGNOR; PMID 30968157]; Nek2l1 [REACH, SIGNOR; PMID 30968157]; Chuk [HPRD, PhosphoSite, phosphoELM]; Mapk8 [HPRD, PhosphoSite, phosphoELM]
- Phosphorylation at Ser37 by Gsk3b [HPRD, KEA, PhosphoSite, REACH, RLIMS-P, SIGNOR, Sparser, phosphoELM; PMID 11818547, 12000790, 12114015, 12051714, 11955436, 11967263, 12957350, 16039586, 16293724, 18070361, 18221734, 18644116, 19223551, 19303846, 19667122, 19711366, 20137080, 20215423, 20302655, 20688898, 21035499, 21329734, 21562161, 22074601, 23056571, 23076981, 23552738, 23778311, 24931005, 25136145, 25352148, 25366337, 25482131, 25639486, 25644994, 26014148, 26189775, 26373837, 26453498, 26892600, 26905812, 26910375, 27068260, 27098453, 27158593, 27281614, 27462866, 27507058, 27672271, 27683053, 27773936, 28430641, 28529629, 28549350, 28697793, 29183346, 29387014, 29455668, 29805709, 29968965, 30143633, 30271168, 30279527, 30404206, 30605343, 30968157, 32474680, 32575075, 32695004, 32814878, 33052244, 33918146]; Apc [REACH, SIGNOR, Sparser; PMID 26910375, 27768599, 11955436, 16293724, 19303846]; Axin1 [REACH, SIGNOR, Sparser; PMID 26910375, 27768599, 11955436, 16293724, 19303846]; Gsk3a [HPRD, KEA, PhosphoSite, phosphoELM; PMID 11818547, 12000790, 12051714, 12114015]; Gsk3b [PhosphoSite, SIGNOR; PMID 11955436, 16293724, 19303846]; Prkca [REACH, SIGNOR; PMID 23071615, 25058461]; Prkca [SIGNOR; PMID 25058461]; A6JH03 [REACH, SIGNOR; PMID 30968157]; Nek2l1 [REACH, SIGNOR; PMID 30968157]; Mapk8 [HPRD, PhosphoSite, REACH, phosphoELM; PMID 22369945]; Chuk [HPRD, PhosphoSite, phosphoELM]
- Phosphorylation at Thr41 by Gsk3b [BEL-Large-Corpus, HPRD, KEA, PhosphoSite, REACH, RLIMS-P, SIGNOR, Sparser, phosphoELM; PMID 11818547, 12000790, 12051714, 12114015, 11955436, 12957350, 16039586, 16293724, 16520547, 18070361, 19223551, 19303846, 19631635, 19711366, 20137080, 20140245, 20215423, 20302655, 20688898, 21329734, 21562161, 22074601, 22415718, 22662165, 23056571, 23076981, 23151663, 23552738, 23770025, 23778311, 24403311, 24913829, 24931005, 25136145, 25482131, 25546293, 25644994, 26189775, 26453498, 26892600, 26905812, 26910375, 27068260, 27098453, 27281614, 27462866, 28430641, 28529629, 30143633, 30279527, 30605343, 32474680, 32575075, 32695004, 32814878, 33052244, 33918146]; Apc [REACH, SIGNOR, Sparser; PMID 19631635, 27768599, 11955436, 19303846, 23151663]; Axin1 [REACH, SIGNOR, Sparser; PMID 19631635, 27768599, 11955436, 19303846, 23151663]; Gsk3b [PhosphoSite, SIGNOR; PMID 11955436, 16293724, 19303846, 23151663]; Gsk3a [HPRD, KEA, PhosphoSite, phosphoELM; PMID 11818547, 12000790, 12051714, 12114015]; Prkca [REACH, SIGNOR; PMID 25058461, 32294900]; Prkca [SIGNOR; PMID 25058461]; Mapk8 [HPRD, PhosphoSite, REACH, phosphoELM; PMID 22369945]; Chuk [HPRD, PhosphoSite, phosphoELM]
- Phosphorylation at Ser45 by A0A8I6GCP2 [HPRD, KEA, NCI-PID, PhosphoSite, REACH, RLIMS-P, SIGNOR, Sparser, phosphoELM; PMID 11955436, 12000790, 11818547, 12114015, 10023673, 10488109, 14966280, 19623618, 19711366, 20419129, 20561505, 20699366, 22025562, 22682247, 23076981, 23531534, 23687614, 23690993, 23744610, 23778311, 24038789, 24594309, 24648413, 24904820, 25500543, 25546293, 26189775, 26604501, 26862734, 27488834, 27672271, 27768599, 28430641, 29495399, 29793495, 30038030, 30146162, 31147959, 31547062, 31656861, 32041324, 32111827, 32659938, 32695004, 32824859, 33361109, 33619734, 33839689, 9312064, 9482734]; Gsk3b [KEA, PhosphoSite, REACH, RLIMS-P, Sparser; PMID 11818547, 11955436, 12000790, 12114015, 11967263, 12051714, 17053159, 20140245, 20688898, 22074601, 22640743, 23056571, 23721711, 23804296, 24501426, 25136145, 25352148, 26189775, 27158593, 27281614, 27672271, 28948000, 28977889, 29455668, 33490067]; Csnk1e [HPRD, KEA, NCI-PID, PhosphoSite, RLIMS-P, SIGNOR, phosphoELM; PMID 11818547, 11955436, 12000790, 12114015, 17570479, 10023673, 10488109, 12176352, 12417018, 14966280, 9312064, 9482734]; Csnk1d [HPRD, KEA, NCI-PID, PhosphoSite, SIGNOR, phosphoELM; PMID 11818547, 11955436, 12000790, 12114015, 10023673, 10488109, 14966280, 9312064, 9482734]; Csnk1g2 [HPRD, KEA, PhosphoSite, phosphoELM; PMID 11818547, 11955436, 12000790, 12114015]; Csnk1g1 [KEA; PMID 11818547, 11955436, 12000790, 12114015]; Csnk1g3 [KEA; PMID 11818547, 11955436, 12000790, 12114015]; Csnk1a1 [PhosphoSite, SIGNOR; PMID 20419129]; Prkcz [PhosphoSite, SIGNOR; PMID 25660024]; Ccnd1 [HPRD, KEA, PhosphoSite, REACH, SIGNOR, Sparser, phosphoELM; PMID 17208333]; A6K295 [HPRD, KEA, PhosphoSite, REACH, SIGNOR, Sparser, phosphoELM; PMID 17208333]; Gsk3b [PhosphoSite]; Prkaca [HPRD, PhosphoSite, phosphoELM]; Chuk [HPRD, PhosphoSite, phosphoELM]; Ttbk2 [HPRD, PhosphoSite, phosphoELM]; Ttbk1 [HPRD, PhosphoSite, phosphoELM]; Vrk1 [HPRD, PhosphoSite, phosphoELM]; Vrk2 [HPRD, PhosphoSite, phosphoELM]; Vrk3 [HPRD, PhosphoSite, phosphoELM]
- Dephosphorylation at Tyr86 by Ptpn6 [SIGNOR; PMID 20840866]
- Phosphorylation at Tyr86 by Src [SIGNOR; PMID 11279024]; Jak3 [SIGNOR; PMID 28821617]
- Phosphorylation at Thr102 by Csnk2a1 [SIGNOR; PMID 12432063]; Csnk2b [SIGNOR; PMID 12432063]
- Phosphorylation at Thr112 by Prkd1 [SIGNOR; PMID 19141652]; Csnk2a1 [SIGNOR; PMID 12432063]; Csnk2b [SIGNOR; PMID 12432063]
- Phosphorylation at Thr120 by Prkd1 [SIGNOR; PMID 19141652]
- Phosphorylation at Tyr142 by Fyn [HPRD, KEA, PhosphoNetworks, PhosphoSite, REACH, SIGNOR, Sparser, dbPTM, phosphoELM; PMID 12640114, 19305742, 22264731, 22340496, 24511551, 25803041, 26509276, 33987980, 20026641]; Fer [HPRD, KEA, NCI-PID, PhosphoSite, REACH, SIGNOR, Sparser, phosphoELM; PMID 12640114, 14517306, 19047464, 19166962, 22264731, 22340496, 22605996, 24511551, 25803041]; Ptk2 [PhosphoSite, REACH, SIGNOR, Sparser; PMID 22264731, 26274564, 27292568, 28057793, 28067792, 30134553]; A6KM34 [HPRD, PhosphoSite, REACH, RLIMS-P, SIGNOR, Sparser, dbPTM, phosphoELM; PMID 20026641, 22264731, 23398121, 12640114]; Egfr [PhosphoSite, REACH, SIGNOR, Sparser; PMID 22558232, 33605517]; Fgfr3 [PhosphoSite, REACH, Sparser; PMID 22558232, 33605517]; Fgfr2 [PhosphoSite, REACH, Sparser; PMID 22558232, 33605517]; Ntrk1 [PhosphoSite, REACH, SIGNOR, Sparser; PMID 22558232]
- Phosphorylation at Ser191 by D4A5V8 [NCI-PID, PhosphoSite, REACH, SIGNOR, Sparser; PMID 18423204, 18604449, 22074626, 25639486, 30404206]; Cdk5 [HPRD, PhosphoSite, REACH, RLIMS-P, SIGNOR, Sparser, dbPTM; PMID 26509276, 17009320]; Mapk9 [SIGNOR; PMID 18423204]
- Phosphorylation at Tyr333 by Src [SIGNOR; PMID 22056988]
- Phosphorylation at Thr393 by Csnk2a1 [SIGNOR; PMID 12700239]
- Phosphorylation at Tyr489 by Abl1 [BEL-Large-Corpus, PhosphoSite, RLIMS-P, Sparser; PMID 16099633, 17618275, 20840866]
- Phosphorylation at Ser552 by Akt1 [HPRD, PhosphoSite, REACH, SIGNOR, Sparser, phosphoELM; PMID 17287208, 20858269, 21402455, 25210120, 30918250, 32272583, 32860047, 33303690]; Rps6ka5 [REACH, SIGNOR, Sparser; PMID 27196759, 28245913]; Aurka [SIGNOR; PMID 25217103]; Akt2 [SIGNOR; PMID 17287208]; Prkcz [SIGNOR; PMID 25660024]; Prkaca [SIGNOR; PMID 16476742]; A0A8I5ZXM5 [SIGNOR, Sparser; PMID 25217103]; Akt2 [HPRD, PhosphoSite, SIGNOR, phosphoELM; PMID 17287208]; Prkaca [HPRD, PhosphoSite, SIGNOR, phosphoELM; PMID 16476742]; A6IKR9 [SIGNOR; PMID 24117889]; A0A8I6A2T9 [PhosphoSite, REACH; PMID 26700621]; Camk2a [HPRD, PhosphoSite, phosphoELM]
- Phosphorylation at Ser605 by Mapk9 [SIGNOR; PMID 18423204]
- Dephosphorylation at Tyr654 by Ptpn6 [SIGNOR; PMID 20840866]
- Phosphorylation at Tyr654 by Src [HPRD, KEA, NCI-PID, PhosphoSite, REACH, RLIMS-P, SIGNOR, Sparser, phosphoELM; PMID 10593980, 11279024, 11836526, 12408824, 12571228, 16831887, 20840866, 21195420, 21823612, 21903109, 22247700, 22264731, 22605996, 23640056, 23824743, 24816560, 25164010, 25500543, 25850673, 26453937, 26918136, 27177845, 27182643, 27203386, 27782880, 27824116, 28821617, 29125798, 29658569, 30177619, 30338037, 31829231, 32231574, 32848211, 33503805]; Egfr [BEL-Large-Corpus, HPRD, PhosphoSite, REACH, SIGNOR, Sparser, phosphoELM; PMID 16099633, 20858269, 21532887, 21903109, 22247700, 22480520, 24816560, 25164010, 26509276, 28035485, 29125798, 32346535]; Erbb2 [HPRD, PhosphoSite, REACH, SIGNOR, Sparser, phosphoELM; PMID 23576562, 26509276]; Csk [dbPTM; PMID 11279024]; Erbb2 [SIGNOR; PMID 23576562]; Abl1 [HPRD, PhosphoSite, RLIMS-P, phosphoELM; PMID 24465953]
- Phosphorylation at Ser675 by A0A8I6A2T9 [PhosphoSite, REACH, SIGNOR, Sparser; PMID 21822311, 23162742, 23543898, 25225063, 25472536, 25639486, 26547035, 27713506, 27910850, 28007610, 28423670, 31557964, 33171657, 33582796, 33796531, 33914026]; Pak4 [HPRD, PhosphoSite, REACH, SIGNOR, Sparser, phosphoELM; PMID 22173096, 23543898, 25335797, 25560280, 26068882, 28007610, 29207896, 29330094, 29399291, 30755582, 30897078, 33914026]; Aurka [SIGNOR; PMID 25217103]; Prkcz [SIGNOR; PMID 25660024]; Pak1 [SIGNOR; PMID 21822311]; Prkaca [SIGNOR; PMID 16476742]; A0A8I5ZXM5 [SIGNOR, Sparser; PMID 25217103]; Prkaca [HPRD, PhosphoSite, SIGNOR, phosphoELM; PMID 16476742]; A6J2Q3 [PhosphoSite]
- Phosphorylation at Ser718 by Plk1 [SIGNOR; PMID 19001871]